Cell cycle organisation > organelle division > plastid division > peptidoglycan system > UDP-N-acetylmuramic acid pentapeptide formation
Eragrostis curvula, MapMan bin assignment (PLAZA 5.0)

Identifier: 13.6.1.8.2
Parent bin: Cell cycle organisation > organelle division > plastid division > peptidoglycan system
Child terms with annotated genes: Cell cycle organisation > organelle division > plastid division > peptidoglycan system > UDP-N-acetylmuramic acid pentapeptide formation > enzyme MurE (2); Cell cycle organisation > organelle division > plastid division > peptidoglycan system > UDP-N-acetylmuramic acid pentapeptide formation > D-alanine:D-alanine ligase (DDL) (1)

Cell cycle organisation > organelle division > plastid division > peptidoglycan system > UDP-N-acetylmuramic acid pentapeptide formation > enzyme MurE (2):
EJB05_23487, EJB05_51566

Cell cycle organisation > organelle division > plastid division > peptidoglycan system > UDP-N-acetylmuramic acid pentapeptide formation > D-alanine:D-alanine ligase (DDL) (1):
EJB05_10406
